Selenocysteinyl-tRNA(Sec) biosynthesis in Actinomadura logoneensis

Class: Aminoacyl-tRNA biosynthesis. Proteins placed by automatic annotation (unreviewed entries).

Sub-pathway: L-seryl-tRNA(Sec) from L-serine and tRNA(Sec)
Step 1 of 1: serine--tRNA ligase (EC 6.1.1.11). Genes: serS (DZF91_00645, A0A372JW19)
  tRNA(Ser) + L-serine + ATP = L-seryl-tRNA(Ser) + AMP + diphosphate + H(+) [RHEA:12292]
  tRNA(Sec) + L-serine + ATP = L-seryl-tRNA(Sec) + AMP + diphosphate + H(+) [RHEA:42580]

Sub-pathway: selenocysteinyl-tRNA(Sec) from L-seryl-tRNA(Sec) (bacterial route)
Step 1 of 1: L-seryl-tRNA(Sec) selenium transferase (EC 2.9.1.1). Genes: selA (DZF91_03950, A0A372JSY0)
  L-seryl-tRNA(Sec) + selenophosphate + H(+) = L-selenocysteinyl-tRNA(Sec) + phosphate [RHEA:22728]
